A KEGG organism pathway
Organism: Belliella baltica (Prokaryotes > Bacteria > Bacteroidota > Belliella)
Derived from the reference map by orthology, which does not show that the pathway is active here.

## Reaction sequence 1
(1) UMP <=> UDP. ATP + UMP <=> ADP + UDP (R00158, EC 2.7.4.22). Catalysed by uridylate kinase: Belba_1688.
(2) UDP <=> UTP. ATP + UDP <=> ADP + UTP (R00156, EC 2.7.4.6). Catalysed by nucleoside-diphosphate kinase: Belba_1485.
(3) UTP => CTP. ATP + UTP + Ammonia <=> ADP + Orthophosphate + CTP (R00571, EC 6.3.4.2). Catalysed by CTP synthase: Belba_3120. Alternatively: ATP + UTP + L-Glutamine + H2O <=> ADP + Orthophosphate + CTP + L-Glutamate (R00573, EC 6.3.4.2). Catalysed by CTP synthase: Belba_3120.
(4) CTP <=> CDP. ATP + CDP <=> ADP + CTP (R00570, EC 2.7.4.6). Catalysed by nucleoside-diphosphate kinase: Belba_1485.

## Reaction sequence 2
(1) ADP => dADP. dADP + Thioredoxin disulfide + H2O <=> Thioredoxin + ADP (R02017, EC 1.17.4.1). Catalysed by ribonucleoside-diphosphate reductase alpha chain: Belba_3818; ribonucleoside-diphosphate reductase beta chain: Belba_3819.
(2) dADP => dATP. ATP + dADP <=> ADP + dATP (R01137, EC 2.7.4.6). Catalysed by nucleoside-diphosphate kinase: Belba_1485.
(3) New starting compound: GDP => dGDP. dGDP + Thioredoxin disulfide + H2O <=> GDP + Thioredoxin (R02019, EC 1.17.4.1). Catalysed by ribonucleoside-diphosphate reductase alpha chain: Belba_3818; ribonucleoside-diphosphate reductase beta chain: Belba_3819.
(4) dGDP => dGTP. ATP + dGDP <=> ADP + dGTP (R01857, EC 2.7.4.6). Catalysed by nucleoside-diphosphate kinase: Belba_1485.
(5) New starting compound: CDP => dCDP. dCDP + Thioredoxin disulfide + H2O <=> Thioredoxin + CDP (R02024, EC 1.17.4.1). Catalysed by ribonucleoside-diphosphate reductase alpha chain: Belba_3818; ribonucleoside-diphosphate reductase beta chain: Belba_3819.
(6) dCDP <=> dCTP. ATP + dCDP <=> ADP + dCTP (R02326, EC 2.7.4.6). Catalysed by nucleoside-diphosphate kinase: Belba_1485.
(7) New starting compound: UDP => dUDP. dUDP + Thioredoxin disulfide + H2O <=> Thioredoxin + UDP (R02018, EC 1.17.4.1). Catalysed by ribonucleoside-diphosphate reductase alpha chain: Belba_3818; ribonucleoside-diphosphate reductase beta chain: Belba_3819.
(8) dUDP <=> dUTP. ATP + dUDP <=> ADP + dUTP (R02331, EC 2.7.4.6). Catalysed by nucleoside-diphosphate kinase: Belba_1485.

## Reaction sequence 3
(1) L-Glutamine => Carbamoyl phosphate. 2 ATP + L-Glutamine + HCO3- + H2O <=> 2 ADP + Orthophosphate + L-Glutamate + Carbamoyl phosphate (R00575, EC 6.3.5.5). Catalysed by carbamoyl-phosphate synthase large subunit: Belba_0683; carbamoyl-phosphate synthase small subunit: Belba_1738.
(2) Carbamoyl phosphate => N-Carbamoyl-L-aspartate. Carbamoyl phosphate + L-Aspartate <=> Orthophosphate + N-Carbamoyl-L-aspartate (R01397, EC 2.1.3.2). Catalysed by aspartate carbamoyltransferase catalytic subunit: Belba_1946.
(3) N-Carbamoyl-L-aspartate <=> (S)-Dihydroorotate. (S)-Dihydroorotate + H2O <=> N-Carbamoyl-L-aspartate (R01993, EC 3.5.2.3). Catalysed by dihydroorotase: Belba_1556, Belba_1827.
(4) (S)-Dihydroorotate <=> Orotate. (S)-Dihydroorotate + Quinone <=> Orotate + Hydroquinone (R01868, EC 1.3.5.2). Catalysed by dihydroorotate dehydrogenase: Belba_1521.
(5) Orotate + 5-Phospho-alpha-D-ribose 1-diphosphate <=> Orotidine 5'-phosphate. Orotidine 5'-phosphate + Diphosphate <=> Orotate + 5-Phospho-alpha-D-ribose 1-diphosphate (R01870, EC 2.4.2.10). Catalysed by orotate phosphoribosyltransferase: Belba_2287.
(6) Orotidine 5'-phosphate => UMP. Orotidine 5'-phosphate <=> UMP + CO2 (R00965, EC 4.1.1.23). Catalysed by orotidine-5'-phosphate decarboxylase: Belba_1524.

## Reaction sequence 4 (genes listed for only part of it)
(1) UDP => dUDP. Reaction R02018 (Belba_3818, Belba_3819), as in step 7 of reaction sequence 2.
(2) dUDP <=> dUTP. Reaction R02331 (Belba_1485), as in step 8 of reaction sequence 2.
(3) dUTP => dUMP. dUTP + H2O <=> dUMP + Diphosphate (R02100, EC 3.6.1.23). Catalysed by dUTP diphosphatase: Belba_0105.
(4) dUMP => dTMP. dUMP + 5,10-Methylenetetrahydrofolate <=> Dihydrofolate + dTMP (R02101, EC 2.1.1.45). Catalysed by thymidylate synthase: Belba_2120.
(5) dTMP => dTDP. Reaction R02094. No gene is listed for this step.
(6) dTDP <=> dTTP. ATP + dTDP <=> ADP + dTTP (R02093, EC 2.7.4.6). Catalysed by nucleoside-diphosphate kinase: Belba_1485.

## Further reactions
- 3-Oxopropanoate => 3-Hydroxypropanoate. 3-Hydroxypropanoate + NADP+ <=> 3-Oxopropanoate + NADPH + H+ (R09289, EC 1.1.1.-). Catalysed by 3-hydroxy acid dehydrogenase / malonic semialdehyde reductase: Belba_0735.
- Uracil => UMP. UMP + Diphosphate <=> Uracil + 5-Phospho-alpha-D-ribose 1-diphosphate (R00966, EC 2.4.2.9). Catalysed by uracil phosphoribosyltransferase: Belba_0480; pyrimidine operon attenuation protein / uracil phosphoribosyltransferase: Belba_1595, Belba_1945.
- UMP => Uridine. UMP + H2O <=> Uridine + Orthophosphate (R00963, EC 3.1.3.5). Catalysed by 5'-nucleotidase: Belba_3880; 5'/3'-nucleotidase: Belba_3352.
- Uridine => UMP. ATP + Uridine <=> ADP + UMP (R00964, EC 2.7.1.48). Catalysed by uridine kinase: Belba_0630.
- Uridine => UMP. UTP + Uridine <=> UDP + UMP (R00967). Catalysed by uridine kinase: Belba_0630.
- Uridine => UMP. GTP + Uridine <=> GDP + UMP (R00968, EC 2.7.1.48). Catalysed by uridine kinase: Belba_0630.
- Uridine => UMP. ITP + Uridine <=> IDP + UMP (R00970). Catalysed by uridine kinase: Belba_0630.
- Uridine <=> Uracil. Uridine + Orthophosphate <=> Uracil + alpha-D-Ribose 1-phosphate (R01876, EC 2.4.2.3). Catalysed by uridine phosphorylase: Belba_1528.
- Uridine => UMP. dGTP + Uridine <=> dGDP + UMP (R01880). Catalysed by uridine kinase: Belba_0630.
- Uridine => UMP. dTTP + Uridine <=> dTDP + UMP (R02097). Catalysed by uridine kinase: Belba_0630.
- Uridine => UMP. dCTP + Uridine <=> dCDP + UMP (R02327). Catalysed by uridine kinase: Belba_0630.
- Uridine => UMP. dUTP + Uridine <=> dUDP + UMP (R02332). Catalysed by uridine kinase: Belba_0630.
- dUMP => Deoxyuridine. dUMP + H2O <=> Deoxyuridine + Orthophosphate (R02102, EC 3.1.3.5). Catalysed by 5'-nucleotidase: Belba_3880; 5'/3'-nucleotidase: Belba_3352.
- Deoxyuridine => dUMP. ATP + Deoxyuridine <=> ADP + dUMP (R02099, EC 2.7.1.21). Catalysed by thymidine kinase: Belba_0572.
- Deoxyuridine <=> Uracil. Deoxyuridine + Orthophosphate <=> Uracil + 2-Deoxy-D-ribose 1-phosphate (R02484, EC 2.4.2.3). Catalysed by uridine phosphorylase: Belba_1528.
- dTMP => Thymidine. dTMP + H2O <=> Thymidine + Orthophosphate (R01569, EC 3.1.3.5). Catalysed by 5'-nucleotidase: Belba_3880; 5'/3'-nucleotidase: Belba_3352.
- Thymidine => dTMP. ATP + Thymidine <=> ADP + dTMP (R01567, EC 2.7.1.21). Catalysed by thymidine kinase: Belba_0572.
- dTTP => dTMP. dTTP + H2O <=> dTMP + Diphosphate (R11323, EC 3.6.1.-). Catalysed by nucleoside triphosphate pyrophosphatase: Belba_2114.
- UTP => UMP. UTP + H2O <=> UMP + Diphosphate (R00662, EC 3.6.1.-). Catalysed by nucleoside triphosphate pyrophosphatase: Belba_2114.
- UTP => dUTP. UTP + Formate <=> dUTP + CO2 + H2O (R11635, EC 1.1.98.6). Catalysed by ribonucleoside-triphosphate reductase (formate): Belba_2018.
- CTP => CMP. CTP + H2O <=> CMP + Diphosphate (R00515, EC 3.6.1.-). Catalysed by nucleoside triphosphate pyrophosphatase: Belba_2114.
- Cytidine => CMP. ATP + Cytidine <=> ADP + CMP (R00513, EC 2.7.1.48). Catalysed by uridine kinase: Belba_0630.
- CMP => Cytidine. CMP + H2O <=> Cytidine + Orthophosphate (R00511, EC 3.1.3.5). Catalysed by 5'-nucleotidase: Belba_3880; 5'/3'-nucleotidase: Belba_3352.
- Cytidine => CMP. UTP + Cytidine <=> UDP + CMP (R00516). Catalysed by uridine kinase: Belba_0630.
- CMP <=> CDP. ATP + CMP <=> ADP + CDP (R00512, EC 2.7.4.25). Catalysed by CMP/dCMP kinase: Belba_1672.
- dCMP => dUMP. dCMP + H2O <=> dUMP + Ammonia (R01663, EC 3.5.4.12). Catalysed by dCMP deaminase: Belba_2707.
- dCMP => Deoxycytidine. dCMP + H2O <=> Deoxycytidine + Orthophosphate (R01664, EC 3.1.3.5). Catalysed by 5'-nucleotidase: Belba_3880; 5'/3'-nucleotidase: Belba_3352.
- Deoxycytidine => dCMP. ATP + Deoxycytidine <=> ADP + dCMP (R01666, EC 2.7.1.74). Catalysed by deoxyadenosine/deoxycytidine kinase: Belba_2931.
- dCMP <=> dCDP. ATP + dCMP <=> ADP + dCDP (R01665, EC 2.7.4.25). Catalysed by CMP/dCMP kinase: Belba_1672.
- 2'-Deoxy-5-hydroxymethylcytidine-5'-diphosphate => 2'-Deoxy-5-hydroxymethylcytidine-5'-triphosphate. 2'-Deoxy-5-hydroxymethylcytidine-5'-diphosphate + ATP <=> 2'-Deoxy-5-hydroxymethylcytidine-5'-triphosphate + ADP (R00139, EC 2.7.4.6). Catalysed by nucleoside-diphosphate kinase: Belba_1485.
- Deoxycytidine => Deoxyuridine. Deoxycytidine + H2O <=> Deoxyuridine + Ammonia (R02485, EC 3.5.4.5). Catalysed by cytidine deaminase: Belba_1536.
- Cytidine => CMP. GTP + Cytidine <=> GDP + CMP (R00517, EC 2.7.1.48). Catalysed by uridine kinase: Belba_0630.
- Cytidine => CMP. dATP + Cytidine <=> dADP + CMP (R01548). Catalysed by uridine kinase: Belba_0630.
- Cytidine => Uridine. Cytidine + H2O <=> Uridine + Ammonia (R01878, EC 3.5.4.5). Catalysed by cytidine deaminase: Belba_1536.
- Cytidine => CMP. dGTP + Cytidine <=> dGDP + CMP (R02091). Catalysed by uridine kinase: Belba_0630.
- Cytidine => CMP. dCTP + Cytidine <=> dCDP + CMP (R02371). Catalysed by uridine kinase: Belba_0630.
- Cytidine => CMP. dUTP + Cytidine <=> dUDP + CMP (R02372). Catalysed by uridine kinase: Belba_0630.
- CTP => dCTP. CTP + Formate <=> dCTP + CO2 + H2O (R11636, EC 1.1.98.6). Catalysed by ribonucleoside-triphosphate reductase (formate): Belba_2018.
- 3'-UMP => Uridine. 3'-UMP + H2O <=> Uridine + Orthophosphate (R01877, EC 3.1.3.6). Catalysed by 5'/3'-nucleotidase: Belba_3352.
- 3'-CMP => Cytidine. 3'-CMP + H2O <=> Cytidine + Orthophosphate (R02370, EC 3.1.3.6). Catalysed by 5'/3'-nucleotidase: Belba_3352.

Name of this pathway: Pyrimidine metabolism - Belliella baltica
KEGG pathway bbd00240
Class: Metabolism > Nucleotide metabolism

## Modules complete in this genome
- Pyrimidine ribonucleotide biosynthesis, UMP => UDP/UTP,CDP/CTP (M00052)
- Deoxyribonucleotide biosynthesis, ADP/GDP/CDP/UDP => dATP/dGTP/dCTP/dUTP (M00053)
